Carbohydrate-active enzymes of one genome, by CAZy family (locus or protein name [GenBank protein]).
Glycoside Hydrolases (GH) in 15 proteins; GlycosylTransferases (GT) in 11 proteins; Carbohydrate Esterases (CE) in 1 proteins; Carbohydrate-Binding Modules (CBM) in 2 proteins

GH19 (1): NCTC12905_00963 [VEJ45314.1]
GH23 (4): NCTC12905_01300 (Slt_2) [VEJ45634.1]; NCTC12905_00774 (Slt_1) [VEJ45126.1]; NCTC12905_00941 [VEJ45292.1]; NCTC12905_01738 [VEJ46048.1]
GH24 (5): NCTC12905_01758 [VEJ46068.1]; NCTC12905_00945 (fragment) [VEJ45296.1]; NCTC12905_01479 [VEJ45810.1]; NCTC12905_00543 [VEJ44900.1]; NCTC12905_01783 (fragment) [VEJ46090.1]
GH94 (1): NCTC12905_00324 (fragment) [VEJ44686.1]
GH103 (1): NCTC12905_00412 (MltB) [VEJ44770.1]
GHnc (3): NCTC12905_00306 [VEJ44668.1]; NCTC12905_00131 [VEJ44495.1]; NCTC12905_00995 [VEJ45345.1]
GT4 (2): NCTC12905_01334 (MfpsA) (fragment) [VEJ45667.1]; NCTC12905_01333 (fragment) [VEJ45666.1]
GT19 (1): NCTC12905_00712 (LpxB) [VEJ45065.1]
GT28 (1): NCTC12905_01288 (MurG) [VEJ45625.1]
GT30 (1): NCTC12905_00511 (WaaA) [VEJ44868.1]
GT32 (1): NCTC12905_00863 (fragment) [VEJ45215.1]
GT51 (2): NCTC12905_00741 (PbpD) [VEJ45093.1]; NCTC12905_01025 (MrcA) [VEJ45375.1]
GT84 (2): NCTC12905_00330 (fragment) [VEJ44692.1]; NCTC12905_00329 (fragment) [VEJ44691.1]
GT119 (1): NCTC12905_01289 (FtsW) [VEJ45626.1]
CE11 (1): NCTC12905_01281 (LpxC) [VEJ45618.1]
CBM50 (2): NCTC12905_00836 (NlpD) [VEJ45188.1]; NCTC12905_00293 (YgaU) [VEJ44655.1]

Together, these records describe Bartonella vinsonii NCTC12905.